Organism: Miscanthus sinensis
Source: MsinensisCyc enzyme list, placed on PMN pathways by enzyme name (computationally predicted pathway/genome database)

Reactions in order:
1. a phosphatidylcholine + H2O => a 1-lysophosphatidylcholine + a fatty acid + H+ (EC 3.1.1.32)
   enzyme: phospholipase A1, encoded by Misin16G160200, Misin07G430100, Misin06G205000, Misin11G210600, Misin06G409200, Misin06G205300, MisinT428900, Misin12G205900, MisinT178800, Misin08G222100, Misin08G042500, Misin05G232400, Misin05G232800, Misin05G258700, Misin15G186000, Misin07G211000, Misin05G040800, Misin06G243300, Misin05G232700, Misin05G399500, Misin08G227500, Misin05G232900, Misin05G367200, Misin19G050700, Misin04G371000, Misin01G356800, Misin02G270100, Misin02G352700, Misin04G197600, Misin04G245100, Misin03G178100, Misin03G224100, Misin04G303500, Misin04G388300, Misin02G347000, Misin13G005700, Misin10G018100, Misin03G280700, Misin17G128600, Misin14G164800, Misin17G250300, Misin17G022900, Misin09G021100, Misin03G353300, MisinT314400, Misin17G250200, Misin17G120600, Misin09G148400, MisinT450500, Misin06G205400, Misin17G138200, Misin17G174600, Misin06G339200, Misin07G177300, Misin16G242800, Misin16G005100, Misin16G136900, Misin16G242700, Misin16G005300, Misin16G120500, Misin16G128900, Misin16G005000
2. a phosphatidylcholine + H2O => a 2-lysophosphatidylcholine + a fatty acid + H+ (EC 3.1.1.4)
   enzyme: phosphatidylcholine sn-2 acylhydrolase, encoded by Misin11G271200, Misin16G160200, MisinT016400, MisinT017900, Misin02G090700, Misin02G044100, Misin02G098400, Misin02G134800, MisinT092600, MisinT178800, Misin08G222100, Misin02G253400, Misin15G143100, Misin15G174800, Misin05G213800, Misin02G323900, Misin07G282200, Misin02G134700, Misin02G263300, Misin15G139100, Misin07G281700, Misin05G030700, Misin05G356700, Misin02G164900, Misin05G367200, Misin02G399100, Misin02G164800, Misin02G082700, Misin01G270600, Misin04G197600, Misin04G039000, Misin04G210700, Misin04G356400, Misin01G111500, Misin01G059700, Misin01G140400, Misin01G260900, Misin01G427600, Misin03G178100, Misin01G140200, Misin04G121900, MisinT176800, MisinT358100, MisinT358200, Misin02G395300, Misin03G160100, Misin01G410300, Misin01G093300, Misin01G413300, Misin10G160300, Misin01G057000, Misin13G137700, Misin10G128100, Misin13G034800, Misin14G161000, MisinT063600, Misin03G199500, MisinT063700, MisinT064000, Misin13G138200, Misin03G360900, Misin03G015800, Misin13G072000, Misin03G111100, Misin13G137800, Misin03G160000, MisinT050400, Misin03G335400, Misin13G138100, Misin13G037000, Misin06G009900, MisinT408500, Misin09G151200, Misin06G339200, Misin07G073100, Misin07G282300, Misin18G132600, Misin07G281900, Misin18G227700
3. a phosphatidylcholine + coenzyme A <=> an acyl-CoA + a 2-lysophosphatidylcholine (EC 2.3.1.23)
   enzyme: 1-acylglycerophosphocholine O-acyltransferase, encoded by Misin07G441400, Misin06G369300, Misin12G265400, Misin05G401600, Misin08G238500, Misin03G179500, Misin07G539900, Misin11G257900
   follows step 1
4. a long-chain fatty acid + coenzyme A + ATP => a long-chain fatty acyl-CoA + diphosphate + AMP (EC 6.2.1.3)
   enzyme: Very long-chain acyl-CoA synthetase, encoded by Misin16G044000, Misin11G276000, Misin07G295100, Misin06G213800, Misin15G073400, Misin05G230000, Misin15G001900, Misin15G024800, Misin12G075900, Misin05G276000, Misin15G083000, Misin06G203100, Misin06G270000, Misin05G000300, Misin05G214200, Misin15G067600, Misin05G008700, Misin05G229900, Misin19G046900, Misin04G089200, Misin02G494200, Misin10G133300, Misin10G007700, Misin10G018500, Misin14G050800, Misin10G001700, Misin10G018600, Misin17G035600, Misin14G014400, Misin13G122800, Misin09G043500, Misin09G155800, Misin09G005900, MisinT153600, Misin18G048300, Misin11G075500
   follows step 2, 1

Genes (178): Misin16G160200, Misin07G430100, Misin06G205000, Misin11G210600, Misin06G409200, Misin06G205300, MisinT428900, Misin12G205900, MisinT178800, Misin08G222100, Misin08G042500, Misin05G232400, Misin05G232800, Misin05G258700, Misin15G186000, Misin07G211000, Misin05G040800, Misin06G243300, Misin05G232700, Misin05G399500, Misin08G227500, Misin05G232900, Misin05G367200, Misin19G050700, Misin04G371000, Misin01G356800, Misin02G270100, Misin02G352700, Misin04G197600, Misin04G245100, Misin03G178100, Misin03G224100, Misin04G303500, Misin04G388300, Misin02G347000, Misin13G005700, Misin10G018100, Misin03G280700, Misin17G128600, Misin14G164800, Misin17G250300, Misin17G022900, Misin09G021100, Misin03G353300, MisinT314400, Misin17G250200, Misin17G120600, Misin09G148400, MisinT450500, Misin06G205400, Misin17G138200, Misin17G174600, Misin06G339200, Misin07G177300, Misin16G242800, Misin16G005100, Misin16G136900, Misin16G242700, Misin16G005300, Misin16G120500, Misin16G128900, Misin16G005000, Misin11G271200, MisinT016400, MisinT017900, Misin02G090700, Misin02G044100, Misin02G098400, Misin02G134800, MisinT092600, Misin02G253400, Misin15G143100, Misin15G174800, Misin05G213800, Misin02G323900, Misin07G282200, Misin02G134700, Misin02G263300, Misin15G139100, Misin07G281700, Misin05G030700, Misin05G356700, Misin02G164900, Misin02G399100, Misin02G164800, Misin02G082700, Misin01G270600, Misin04G039000, Misin04G210700, Misin04G356400, Misin01G111500, Misin01G059700, Misin01G140400, Misin01G260900, Misin01G427600, Misin01G140200, Misin04G121900, MisinT176800, MisinT358100, MisinT358200, Misin02G395300, Misin03G160100, Misin01G410300, Misin01G093300, Misin01G413300, Misin10G160300, Misin01G057000, Misin13G137700, Misin10G128100, Misin13G034800, Misin14G161000, MisinT063600, Misin03G199500, MisinT063700, MisinT064000, Misin13G138200, Misin03G360900, Misin03G015800, Misin13G072000, Misin03G111100, Misin13G137800, Misin03G160000, MisinT050400, Misin03G335400, Misin13G138100, Misin13G037000, Misin06G009900, MisinT408500, Misin09G151200, Misin07G073100, Misin07G282300, Misin18G132600, Misin07G281900, Misin18G227700, Misin07G441400, Misin06G369300, Misin12G265400, Misin05G401600, Misin08G238500, Misin03G179500, Misin07G539900, Misin11G257900, Misin16G044000, Misin11G276000, Misin07G295100, Misin06G213800, Misin15G073400, Misin05G230000, Misin15G001900, Misin15G024800, Misin12G075900, Misin05G276000, Misin15G083000, Misin06G203100, Misin06G270000, Misin05G000300, Misin05G214200, Misin15G067600, Misin05G008700, Misin05G229900, Misin19G046900, Misin04G089200, Misin02G494200, Misin10G133300, Misin10G007700, Misin10G018500, Misin14G050800, Misin10G001700, Misin10G018600, Misin17G035600, Misin14G014400, Misin13G122800, Misin09G043500, Misin09G155800, Misin09G005900, MisinT153600, Misin18G048300, Misin11G075500

This is the pathway phosphatidylcholine acyl editing

Identifier: PWY-6803
Pathway class: Fatty Acid and Lipid Biosynthesis
Linked pathways: a long-chain fatty acyl-CoA -> diacylglycerol and triacylglycerol biosynthesis; an acyl-CoA -> diacylglycerol and triacylglycerol biosynthesis
Evidence in the reference record: computational

Summary (from the reference record of this pathway):
Triacyglycerols (TAG) from vegetable oils are a major source of essential fatty acids in human diet, namely polyunsaturated fatty acids (PUFA) linoleate (18:2) and linolenate (18:3). In oilseeds, TAG is synthesized via the Kennedy pathway, where the precursor diacylglycerol (DAG) is de novo synthesized from glycerol-3-phosphate. In addition to the Kennedy pathway, there are several other paths supplying DAG for TAG biosynthesis during seed development in plants [PMID 19329563]. They involve a reverse activity of CDP-choline:1,2-diacylglycerol cholinephosphotransferas, and/or a novel enzyme phosphatidylcholine:diacylglycerol cholinephosphotransferase. Since further desaturation of 18:1 to form 18:2 and 18:3 occurs mainly in phosphatidylcholine (PC), these alternative paths can provide PC-derived DAG species which are enriched in PUFA for TAG synthesis. Further more, an acyl editing (acyl exchange) mechanism also exists that can further enrich PUFA in oilseed TAG [PMID 19329563]. Acyl exchange between acyl-CoA and PC has been detected in a number of plant species including microsomal preparations of developing safflower cotyledons [PMID 6497849] and developing soybean embryos [PMID 19329563]. Further experiments are required to reveal whether a reverse activity of acyl-CoA:lysophosphatidylcholine acyltransferase (LPCAT, 2.3.1.23) or a phospholipase A (3.1.1.4, 3.1.1.32), or both are involved in acyl-CoA and lysophosphatidylcholine generation [PMID 19329563]. In either case, PC-derived acyl-CoAs, which are rich in PUFA, can feed into the Kennedy pathway for TAG synthesis. Lysophosphatidylcholines can be converted back to PC to replenish the PC pool by the forward reaction of 2.3.1.23. In addition, in the forward reaction de novo synthesized acyl-CoAs can be incorporated into PC.
